Pathway: Galactose metabolism - Cronobacter muytjensii
KEGG pathway cmw00052
Organism: Cronobacter muytjensii (Prokaryotes > Bacteria > Enterobacteria > Cronobacter)
The steps and any description are KEGG's general ones. This genome's genes are matched to them by orthology.
Class: Metabolism > Carbohydrate metabolism

Galactose degradation, Leloir pathway, galactose => alpha-D-glucose-1P (module M00632, complete in this genome)
1) D-Galactose <=> alpha-D-Galactose (R10619, EC 5.1.3.3). Catalysed by aldose 1-epimerase: galM (AFK63_12410).
2) alpha-D-Galactose => alpha-D-Galactose 1-phosphate. ATP + alpha-D-Galactose <=> ADP + alpha-D-Galactose 1-phosphate (R01092, EC 2.7.1.6). Catalysed by galactokinase: AFK63_12405.
3) alpha-D-Galactose 1-phosphate + UDP-glucose <=> UDP-alpha-D-galactose + D-Glucose 1-phosphate. UDP-glucose + alpha-D-Galactose 1-phosphate <=> D-Glucose 1-phosphate + UDP-alpha-D-galactose (R00955, EC 2.7.7.12). Catalysed by UDPglucose--hexose-1-phosphate uridylyltransferase: AFK63_12400.
4) UDP-alpha-D-galactose <=> UDP-glucose. UDP-glucose <=> UDP-alpha-D-galactose (R00291, EC 5.1.3.2). Catalysed by UDP-glucose 4-epimerase: AFK63_12395.

Galactonate degradation, De Ley-Doudoroff pathway, galactonate => glycerate-3P (module M00552, complete in this genome)
1) D-Galactonate => 2-Dehydro-3-deoxy-D-galactonate. D-Galactonate <=> 2-Dehydro-3-deoxy-D-galactonate + H2O (R03033, EC 4.2.1.6). Catalysed by galactonate dehydratase: AFK63_18270.
2) 2-Dehydro-3-deoxy-D-galactonate => 2-Dehydro-3-deoxy-6-phospho-D-galactonate. ATP + 2-Dehydro-3-deoxy-D-galactonate <=> ADP + 2-Dehydro-3-deoxy-6-phospho-D-galactonate (R03387, EC 2.7.1.58). Catalysed by 2-dehydro-3-deoxygalactonokinase: AFK63_18280.
3) 2-Dehydro-3-deoxy-6-phospho-D-galactonate => D-Glyceraldehyde 3-phosphate. 2-Dehydro-3-deoxy-6-phospho-D-galactonate <=> Pyruvate + D-Glyceraldehyde 3-phosphate (R01064, EC 4.1.2.21). Catalysed by 2-dehydro-3-deoxyphosphogalactonate aldolase: AFK63_18275.
4) D-Glyceraldehyde 3-phosphate => 3-Phospho-D-glyceroyl phosphate. D-Glyceraldehyde 3-phosphate + Orthophosphate + NAD+ <=> 3-Phospho-D-glyceroyl phosphate + NADH + H+ (R01061, EC 1.2.1.12). Catalysed by glyceraldehyde 3-phosphate dehydrogenase (phosphorylating): AFK63_10260, AFK63_14210.
5) 3-Phospho-D-glyceroyl phosphate => 3-Phospho-D-glycerate. ATP + 3-Phospho-D-glycerate <=> ADP + 3-Phospho-D-glyceroyl phosphate (R01512, EC 2.7.2.3). Catalysed by phosphoglycerate kinase: AFK63_02230.

Further reactions
D-Tagatose 6-phosphate <=> D-Tagatose 1,6-bisphosphate. D-Tagatose 6-phosphate + ATP <=> D-Tagatose 1,6-bisphosphate + ADP (R03236, EC 2.7.1.11). Catalysed by 6-phosphofructokinase 1: AFK63_19070; 6-phosphofructokinase 2: AFK63_10100.
D-Tagatose 1,6-bisphosphate <=> Glycerone phosphate + D-Glyceraldehyde 3-phosphate (R01069, EC 4.1.2.40). Catalysed by tagatose 1,6-diphosphate aldolase GatY/KbaY: kbaY (AFK63_16195); D-tagatose-1,6-bisphosphate aldolase subunit GatZ/KbaZ: AFK63_16200.
D-Tagatose 6-phosphate <=> D-Tagatose 1,6-bisphosphate. CTP + D-Tagatose 6-phosphate <=> CDP + D-Tagatose 1,6-bisphosphate (R03237, EC 2.7.1.11). Catalysed by 6-phosphofructokinase 1: AFK63_19070; 6-phosphofructokinase 2: AFK63_10100.
D-Tagatose 6-phosphate <=> D-Tagatose 1,6-bisphosphate. UTP + D-Tagatose 6-phosphate <=> UDP + D-Tagatose 1,6-bisphosphate (R03238, EC 2.7.1.11). Catalysed by 6-phosphofructokinase 1: AFK63_19070; 6-phosphofructokinase 2: AFK63_10100.
D-Tagatose 6-phosphate <=> D-Tagatose 1,6-bisphosphate. ITP + D-Tagatose 6-phosphate <=> IDP + D-Tagatose 1,6-bisphosphate (R03239, EC 2.7.1.11). Catalysed by 6-phosphofructokinase 1: AFK63_19070; 6-phosphofructokinase 2: AFK63_10100.
Galactitol => Galactitol 1-phosphate. Galactitol + Protein N(pi)-phospho-L-histidine <=> Galactitol 1-phosphate + Protein histidine (R05570, EC 2.7.1.200). Catalysed by galactitol PTS system EIIA component: AFK63_16205; galactitol PTS system EIIB component: AFK63_16210; galactitol PTS system EIIC component: AFK63_16215.
Galactitol 1-phosphate => D-Tagatose 6-phosphate. Galactitol 1-phosphate + NAD+ <=> D-Tagatose 6-phosphate + NADH + H+ (R05571, EC 1.1.1.251). Catalysed by galactitol-1-phosphate 5-dehydrogenase: AFK63_16220.
D-Galactose <=> D-Tagatose (R13545, EC 5.3.1.4). Catalysed by L-arabinose isomerase: AFK63_15120.
Lactose => alpha-D-Glucose + D-Galactose. Lactose + H2O <=> alpha-D-Glucose + D-Galactose (R01678, EC 3.2.1.23). Catalysed by beta-galactosidase: lacZ (AFK63_14170).
alpha-D-Glucose <=> alpha-D-Glucose 6-phosphate. ATP + alpha-D-Glucose <=> ADP + alpha-D-Glucose 6-phosphate (R01786, EC 2.7.1.2). Catalysed by glucokinase: glk (AFK63_04180).
Galactan => D-Galactose. Galactan + H2O <=> D-Galactose + Galactan (R01105, EC 3.2.1.23). Catalysed by beta-galactosidase: lacZ; beta-galactosidase: AFK63_15740.
alpha-D-Galactosyl-(1->3)-1D-myo-inositol <=> D-Galactose + myo-Inositol. alpha-D-Galactosyl-(1->3)-1D-myo-inositol + H2O <=> myo-Inositol + D-Galactose (R01194, EC 3.2.1.22). Catalysed by alpha-galactosidase: AFK63_17760.
Raffinose => Sucrose. Raffinose + H2O <=> D-Galactose + Sucrose (R01103, EC 3.2.1.22). Catalysed by alpha-galactosidase: AFK63_17760.
Sucrose => D-Glucose + D-Fructose. Sucrose + H2O <=> D-Fructose + D-Glucose (R00801, EC 3.2.1.20, 3.2.1.26). Catalysed by alpha-glucosidase: AFK63_12080, AFK63_12960, AFK63_13750; beta-fructofuranosidase: AFK63_16170.
Raffinose => Melibiose. Raffinose + H2O <=> Melibiose + D-Fructose (R02410, EC 3.2.1.26). Catalysed by beta-fructofuranosidase: AFK63_16170.
Melibiose => D-Galactose + D-Glucose. Melibiose + H2O <=> D-Galactose + D-Glucose (R01101, EC 3.2.1.22). Catalysed by alpha-galactosidase: AFK63_17760.
Stachyose => D-Galactose + Raffinose. Stachyose + H2O <=> Raffinose + D-Galactose (R03634, EC 3.2.1.22). Catalysed by alpha-galactosidase: AFK63_17760.
Stachyose => D-Gal alpha 1->6D-Gal alpha 1->6D-Glucose. Stachyose + H2O <=> D-Gal alpha 1->6D-Gal alpha 1->6D-Glucose + D-Fructose (R03635, EC 3.2.1.26). Catalysed by beta-fructofuranosidase: AFK63_16170.
D-Gal alpha 1->6D-Gal alpha 1->6D-Glucose => Melibiose + D-Galactose. D-Gal alpha 1->6D-Gal alpha 1->6D-Glucose + H2O <=> D-Galactose + Melibiose (R05549, EC 3.2.1.22). Catalysed by alpha-galactosidase: AFK63_17760.
D-Glucose 1-phosphate <=> UDP-glucose. UTP + D-Glucose 1-phosphate <=> Diphosphate + UDP-glucose (R00289, EC 2.7.7.9). Catalysed by UTP--glucose-1-phosphate uridylyltransferase: AFK63_05455, AFK63_07405.
D-Glucose 1-phosphate <=> alpha-D-Glucose 6-phosphate (R00959, EC 5.4.2.2). Catalysed by phosphoglucomutase: AFK63_12665.
3-beta-D-Galactosyl-sn-glycerol <=> Glycerol + D-Galactose. 3-beta-D-Galactosyl-sn-glycerol + H2O <=> D-Galactose + Glycerol (R01104, EC 3.2.1.22). Catalysed by alpha-galactosidase: AFK63_17760.
Epimelibiose <=> D-Mannose + D-Galactose. Epimelibiose + H2O <=> D-Mannose + D-Galactose (R01329, EC 3.2.1.22). Catalysed by alpha-galactosidase: AFK63_17760.
Melibiitol <=> D-Sorbitol + D-Galactose. Melibiitol + H2O <=> D-Sorbitol + D-Galactose (R02926, EC 3.2.1.22). Catalysed by alpha-galactosidase: AFK63_17760.

Modules complete in this genome
Galactonate degradation, De Ley-Doudoroff pathway, galactonate => glycerate-3P (M00552)
Galactose degradation, Leloir pathway, galactose => alpha-D-glucose-1P (M00632)
UDP-Gal biosynthesis, Gal => UDP-Gal (M00554)
